L-tryptophan biosynthesis in Octadecabacter ascidiaceicola

Class: Amino-acid biosynthesis. Proteins placed by automatic annotation (unreviewed entries).

Sub-pathway: L-tryptophan from chorismate
Step 1 of 5: anthranilate synthase (EC 4.1.3.27). Genes: trpE (OCA8868_00400, A0A238JMT0)
  chorismate + L-glutamine = anthranilate + pyruvate + L-glutamate + H(+) [RHEA:21732]
Step 2 of 5: anthranilate phosphoribosyltransferase (EC 2.4.2.18). Genes: trpD (OCA8868_00406, A0A238JP24)
  N-(5-phospho-beta-D-ribosyl)anthranilate + diphosphate = 5-phospho-alpha-D-ribose 1-diphosphate + anthranilate [RHEA:11768]
Step 3 of 5: phosphoribosylanthranilate isomerase (EC 5.3.1.24). Genes: trpF (OCA8868_03142, A0A238KNJ9)
  N-(5-phospho-beta-D-ribosyl)anthranilate = 1-(2-carboxyphenylamino)-1-deoxy-D-ribulose 5-phosphate [RHEA:21540]
Step 4 of 5: indole-3-glycerol-phosphate synthase (EC 4.1.1.48). Genes: trpC (OCA8868_00408, A0A238JLK8)
  1-(2-carboxyphenylamino)-1-deoxy-D-ribulose 5-phosphate + H(+) = (1S,2R)-1-C-(indol-3-yl)glycerol 3-phosphate + CO2 + H2O [RHEA:23476]
Step 5 of 5: tryptophan synthase (EC 4.2.1.20). Genes: trpA (OCA8868_03152, A0A238KNR2), trpB (OCA8868_03144, A0A238KP62)
  (1S,2R)-1-C-(indol-3-yl)glycerol 3-phosphate + L-serine = D-glyceraldehyde 3-phosphate + L-tryptophan + H2O [RHEA:10532]
